Organism: Chlamydomonas reinhardtii
Source: MapMan bin assignment (MapMan 3, JGI v5.5)

Calcium;minor CHO metabolism (1):
- CHLRE_03g205950v5 (uncharacterized protein)

MapMan bin: glycolysis > unclear/dually targeted > phosphoenolpyruvate carboxykinase (PEPCK);glycolysis > cytosolic branch > phosphoenolpyruvate carboxykinase (PEPCK);signalling
Parent bin: glycolysis > unclear/dually targeted > phosphoenolpyruvate carboxykinase (PEPCK);glycolysis > cytosolic branch
Child terms with annotated genes: glycolysis > unclear/dually targeted > phosphoenolpyruvate carboxykinase (PEPCK);glycolysis > cytosolic branch > phosphoenolpyruvate carboxykinase (PEPCK);signalling > calcium;minor CHO metabolism (1)
